Organism: Brachypodium distachyon
Source: MapMan bin assignment (PLAZA 5.0)

Genes assigned to this bin (1):
- LOC100823517 (protein FLOURY ENDOSPERM 6, chloroplastic)

MapMan bin: Carbohydrate metabolism > starch metabolism > granule initiation > initiation factor (PTST2)
Identifier: 3.2.1.1
Parent bin: Carbohydrate metabolism > starch metabolism > granule initiation
